Organism: Gossypium aridum. Proteins placed by automatic annotation (unreviewed entries).

Sub-pathway: 5-aminolevulinate from L-glutamyl-tRNA(Glu)
Step 1 of 2: glutamyl-tRNA reductase (EC 1.2.1.70). Genes: Goari_018027 (A0A7J8WNM6), Goari_009390 (A0A7J8XYG2)
  (S)-4-amino-5-oxopentanoate + tRNA(Glu) + NADP(+) = L-glutamyl-tRNA(Glu) + NADPH + H(+) [RHEA:12344]
Step 2 of 2: glutamate-1-semialdehyde 2,1-aminomutase (EC 5.4.3.8). Genes: Goari_015748 (A0A7J8WGN2), Goari_019868 (A0A7J8WU09)
  (S)-4-amino-5-oxopentanoate = 5-aminolevulinate [RHEA:14265]

Sub-pathway: coproporphyrinogen-III from 5-aminolevulinate
Step 1 of 4: porphobilinogen synthase (EC 4.2.1.24). Genes: Goari_009535 (A0A7J8XYR4)
  2 5-aminolevulinate = porphobilinogen + 2 H2O + H(+) [RHEA:24064]
Step 3 of 4: uroporphyrinogen-III synthase (EC 4.2.1.75). Genes: Goari_009269 (A0A7J8XWJ2)
  hydroxymethylbilane = uroporphyrinogen III + H2O [RHEA:18965]

Sub-pathway: protoporphyrinogen-IX from coproporphyrinogen-III (O2 route)
Step 1 of 1: coproporphyrinogen oxidase (EC 1.3.3.3). Genes: Goari_016767 (A0A7J8WJY8), Goari_011189 (A0A7J8WWJ0), Goari_014061 (A0A7J8XI80), Goari_027536 (A0A7J8YP84)
  coproporphyrinogen III + O2 + 2 H(+) = protoporphyrinogen IX + 2 CO2 + 2 H2O [RHEA:18257]

Sub-pathway: protoporphyrin-IX from protoporphyrinogen-IX
Step 1 of 1: protoporphyrinogen oxidase (EC 1.3.3.4). Genes: Goari_013681 (A0A7J8XG15)
  protoporphyrinogen IX + 3 O2 = protoporphyrin IX + 3 H2O2 [RHEA:25576]

Not placed at a step:
Other members. Genes: Goari_024492 (A0A7J8X7M8), Goari_021589 (A0A7J8YFL7)

Pathway: protoporphyrin-IX biosynthesis (porphyrin-containing compound metabolism) in Gossypium aridum.
